Protein lipoylation via endogenous pathway in Kriegella aquimaris

Class: Protein modification. Proteins placed by automatic annotation (unreviewed entries).

Sub-pathway: protein N(6)-(lipoyl)lysine from octanoyl-[acyl-carrier-protein]
Step 1 of 2: lipoyl(octanoyl) transferase (EC 2.3.1.181). Genes: lipB (SAMN04488514_11213, A0A1G9UWW3)
  octanoyl-[ACP] + L-lysyl-[protein] = N(6)-octanoyl-L-lysyl-[protein] + holo-[ACP] + H(+) [RHEA:17665]
Step 2 of 2: lipoyl synthase (EC 2.8.1.8). Genes: lipA (SAMN04488514_11721, A0A1G9X4T3)
  [[Fe-S] cluster scaffold protein carrying a second [4Fe-4S](2+) cluster] + N(6)-octanoyl-L-lysyl-[protein] + 2 oxidized [2Fe-2S]-[ferredoxin] + 2 S-adenosyl-L-methionine + 4 H(+) = [[Fe-S] cluster scaffold protein] + N(6)-[(R)-dihydrolipoyl]-L-lysyl-[protein] + 4 Fe(3+) + 2 hydrogen sulfide + 2 5'-deoxyadenosine + 2 L-methionine + 2 reduced [2Fe-2S]-[ferredoxin] [RHEA:16585]
